superpathway of plastoquinol biosynthesis

Organism: Cucumis melo
Source: MuskmelonCyc enzyme list, placed on PMN pathways by enzyme name (computationally predicted pathway/genome database)

Reaction steps:
[4-hydroxyphenylpyruvate biosynthesis]
1. L-tyrosine + 2-oxoglutarate <=> 3-(4-hydroxyphenyl)pyruvate + L-glutamate (EC 2.6.1.1, 2.6.1.57, 2.6.1.5, 2.6.1.27; TYROSINE-AMINOTRANSFERASE-RXN)
   enzyme: tyrosine aminotransferase, encoded by MELO3C001121.2, MELO3C023373.2, MELO3C013583.2, MELO3C006840.2
[nonaprenyl diphosphate biosynthesis I]
2. geranyl diphosphate + 7 3-methylbut-3-en-1-yl diphosphate => all-trans-nonaprenyl diphosphate + 7 diphosphate (EC 2.5.1.84; TRANS-OCTAPRENYLTRANSTRANSFERASE-RXN)
   enzyme: solanesyl diphosphate synthase, encoded by MELO3C016140.2
[plastoquinol-9 biosynthesis I]
3. 3-(4-hydroxyphenyl)pyruvate + dioxygen => CO2 + homogentisate (EC 1.13.11.27; 4-HYDROXYPHENYLPYRUVATE-DIOXYGENASE-RXN)
   enzyme: 4-hydroxyphenylpyruvate dioxygenase, encoded by MELO3C022961.2, MELO3C029005.2
4. all-trans-nonaprenyl diphosphate + homogentisate + H+ => 2-methyl-6-all-trans-nonaprenyl-1,4-benzoquinol + CO2 + diphosphate (EC 2.5.1.117; RXN-2761)
   enzyme: homogentisate solanyltransferase, encoded by MELO3C009589.2, MELO3C031003.2
5. S-adenosyl-L-methionine + 2-methyl-6-all-trans-nonaprenyl-1,4-benzoquinol => plastoquinol-9 + S-adenosyl-L-homocysteine + H+ (EC 2.1.1.295; RXN-2762)
   enzyme: 2-methyl-6-solanyl-1,4-benzoquinone methyltransferase, encoded by MELO3C014321.2

Genes (10): MELO3C001121.2, MELO3C023373.2, MELO3C013583.2, MELO3C006840.2, MELO3C016140.2, MELO3C022961.2, MELO3C029005.2, MELO3C009589.2, MELO3C031003.2, MELO3C014321.2

Identifier: PWY-5864
Synonyms: superpathway of plastoquinone biosynthesis
Pathway class: Plastoquinol Biosynthesis
Sub-pathways: 4-hydroxyphenylpyruvate biosynthesis; nonaprenyl diphosphate biosynthesis I; plastoquinol-9 biosynthesis I
Linked pathways: L-tyrosine -> L-tyrosine Biosynthesis; geranyl diphosphate -> geranyl diphosphate biosynthesis; (2E,6E)-farnesyl diphosphate -> trans, trans-farnesyl diphosphate biosynthesis; chorismate -> chorismate biosynthesis I
Evidence in the reference record: computational

Summary (from the reference record of this pathway):
Plastoquinone, like ubiquinone, is a benzoquinone electron carrier. Plastoquinone is a member of the photosynthetic electron transport chain and is also a cofactor involved in the desaturation of phytoene in the synthesis of carotenoid, a photosynthetic pigment. It is found in higher plants, cyanobacteria and red, brown and green algae. Plastoquinone was isolated originally in in 1946 from alfalfa, but wasn't identified at the time. It was rediscovered in 1959 and its structure described in the same year (see [PMID 7022156]). The committed step in plastoquinone biosynthesis is condensation of homogentisate (providing the aromatic head) and solanesyl pyrophosphate (providing the hydrophobic prenyl tail). An analogous reaction is found in the pathway for vitamin E biosynthesis. There is some indication that the pathway for plastoquinone biosynthesis in cyanobacteria may be different than that of plants. Inactivation of the cyanobacterial 4-hydroxyphenylpyruvate dioxygenase, which catalyzes the conversion of p-hydroxyphenylpyruvate to homogentisate, while abolishing tocopherol biosynthesis, had no effect on the synthesis of plastoquinone [PMID 12123828]. This finding suggests that plastoquinone may be synthesized in cyanobacteria by a different pathway. However, such an alternative pathway has not been described.
